Pyrimidine biosynthesis in Salinilacihabitans rarus AD-4

Genome GCF_024296665.1 (Euryarchaeota); 9 of 10 orthologous groups present.

- PyrB, Asparta (COG0540; Hte carbamoyltransferase, catalytic subunit): NKG98_RS10250 (WP_254765829.1, 302 aa)
- AllB, Dihydroorotase (COG0044; EC 3.5.2.3): NKG98_RS05040 (WP_254768569.1, 457 aa)
- PyrD, Dihydroorotate dehydrogenase (COG0167; EC 1.3.5.2): NKG98_RS05045 (WP_254768570.1, 354 aa)
- PyrE, Orotate phosphoribosyltransferase (COG0461; EC 2.4.2.10): NKG98_RS07790 (WP_254769095.1, 175 aa)
- PyrF, Orotidine-5'-phosphate decarboxylase (COG0284; EC 4.1.1.23): NKG98_RS06765 (WP_254768898.1, 271 aa)
- Adk, Adenylate kinase (COG0563; EC 2.7.4.3): NKG98_RS06525 (WP_254768854.1, 211 aa)
- PyrH, Uridylate kinase (COG0528; EC 2.7.4.22): NKG98_RS14995 (WP_254766781.1, 241 aa)
- Ndk, Nucleoside diphosphate kinase (COG0105; EC 2.7.4.6): NKG98_RS04695 (WP_254768504.1, 154 aa)
- PyrG, CTP synthase (UTP-ammonia lyase) (COG0504; EC 6.3.4.2): NKG98_RS16200 (WP_254767162.1, 554 aa)
Not found in this genome: PyrC (COG0418)
